Quorum sensing - Bacillus albus
KEGG pathway balu02024
Organism: Bacillus albus (Prokaryotes > Bacteria > Bacilli > Bacillus)
Derived from the reference map by orthology, which does not show that the pathway is active here.
Class: Cellular Processes > Cellular community - prokaryotes

[Interactions and regulation (reference wiring, genes placed by orthology)]
QRY64_17115 [agrC] activates QRY64_17120 [agrA] by phosphorylation.
QRY64_17120 [agrA] induces expression of QRY64_17120 [agrA] and QRY64_17115 [agrC].
QRY64_17120 [agrA] induces expression of QRY64_01025 [blpA].
luxS is linked to R-THMF (relation type not given).
R-THMF is linked to QRY64_16950 [lsrR] (relation type not given).
QRY64_16950 [lsrR] represses expression of QRY64_16945 [lsrA], lsrB, QRY64_16940 [lsrC], QRY64_16935 [lsrD], lsrF, lsrK and QRY64_16950 [lsrR].
spo0F activates spo0A by phosphorylation.
QRY64_25100 [spo0B] activates spo0A by phosphorylation.
papR is linked to QRY64_29540 [plcR] via PapR peptide.
QRY64_29540 [plcR] induces expression of QRY64_29540 [plcR], papR, cerA/QRY64_00755 [plc], hblA group (hblA, hblB, hblC, hblD), nheA group (nheA, nheB, nheC, QRY64_00795 [nheA], QRY64_00800 [nheBC], QRY64_00805 [nheBC]), nprB and QRY64_05340 [nprR].

[Genes]
luxS (QRY64_26910): S-ribosylhomocysteine lyase LuxS [K07173; EC 4.4.1.21]
hfq (QRY64_01280): RNA chaperone Hfq [K03666]
hfq (QRY64_10565): RNA chaperone Hfq [K03666]
hfq (QRY64_21170): RNA chaperone Hfq [K03666]
trpE (QRY64_08655): anthranilate synthase component I [K01657; EC 4.1.3.27]
QRY64_08660: aminodeoxychorismate/anthranilate synthase component II [K01658; EC 4.1.3.27]
lsrB (QRY64_16930): autoinducer 2 ABC transporter substrate-binding protein LsrB [K10555]
QRY64_16940: sugar ABC transporter permease [K10556]
QRY64_16935: autoinducer 2 import system permease LsrD [K10557]
QRY64_16945: sugar ABC transporter ATP-binding protein [K10558]
lsrK (QRY64_16955): autoinducer-2 kinase [K11216; EC 2.7.1.189]
QRY64_16950: sugar-binding transcriptional regulator [K11531]
lsrF (QRY64_16965): 3-hydroxy-5-phosphonooxypentane-2,4-dione thiolase [K08321; EC 2.3.1.245]
QRY64_11780: substrate-binding domain-containing protein [K01999]
QRY64_11795: branched-chain amino acid ABC transporter permease [K01997]
QRY64_11800: branched-chain amino acid ABC transporter permease [K01998]
QRY64_11785: ABC transporter ATP-binding protein [K01995]
QRY64_11790: ABC transporter ATP-binding protein [K01996]
QRY64_19920: N-acyl homoserine lactonase family protein [K13075; EC 3.1.1.81]
QRY64_01350: class I adenylate-forming enzyme family protein [K01897; EC 6.2.1.3]
QRY64_07970: fatty acid--CoA ligase family protein [K01897; EC 6.2.1.3]
QRY64_25515: long-chain-fatty-acid--CoA ligase [K01897; EC 6.2.1.3]
QRY64_19600: GTP cyclohydrolase II [K01497; EC 3.5.4.25]
ribD (QRY64_19595): bifunctional diaminohydroxyphosphoribosylaminopyrimidine deaminase/5-amino-6-(5-phosphoribosylamino)uracil reductase RibD [K11752; EC 3.5.4.26, 1.1.1.193]
ribD (QRY64_23480): bifunctional diaminohydroxyphosphoribosylaminopyrimidine deaminase/5-amino-6-(5-phosphoribosylamino)uracil reductase RibD [K11752; EC 3.5.4.26, 1.1.1.193]
QRY64_14230: DMT family transporter [K09936]
QRY64_14240: DMT family transporter [K09936]
QRY64_19905: DMT family transporter [K09936]
QRY64_17115: GHKL domain-containing protein [K07706; EC 2.7.13.3]
QRY64_17120: response regulator transcription factor [K07707]
alo (QRY64_19170): anthrolysin O/cereolysin O family cholesterol-dependent cytolysin Alo [K11031]
QRY64_05210: response regulator transcription factor [K14983]
QRY64_03415: peptide ABC transporter substrate-binding protein [K15580]
QRY64_03435: peptide ABC transporter substrate-binding protein [K15580]
QRY64_08400: peptide ABC transporter substrate-binding protein [K15580]
QRY64_11435: peptide ABC transporter substrate-binding protein [K15580]
QRY64_12345: peptide ABC transporter substrate-binding protein [K15580]
QRY64_16340: peptide ABC transporter substrate-binding protein [K15580]
QRY64_20540: peptide ABC transporter substrate-binding protein [K15580]
QRY64_20545: peptide ABC transporter substrate-binding protein [K15580]
QRY64_20550: peptide ABC transporter substrate-binding protein [K15580]
QRY64_08405: ABC transporter permease [K15581]
QRY64_08410: ABC transporter permease [K15582]
QRY64_08415: ABC transporter ATP-binding protein [K15583]
QRY64_08420: ATP-binding cassette domain-containing protein [K10823]
QRY64_01025: peptidase domain-containing ABC transporter [K20344]
QRY64_03440: peptide ABC transporter substrate-binding protein [K02035]
QRY64_03570: ABC transporter substrate-binding protein [K02035]
QRY64_03575: ABC transporter substrate-binding protein [K02035]
QRY64_05625: oligopeptide ABC transporter substrate-binding protein [K02035]
QRY64_06970: ABC transporter substrate-binding protein [K02035]
QRY64_08430: peptide ABC transporter substrate-binding protein [K02035]
QRY64_01005: ABC transporter permease subunit [K02033]
QRY64_03395: ABC transporter permease [K02033]
QRY64_03580: ABC transporter permease [K02033]
QRY64_05635: ABC transporter permease [K02033]
QRY64_06440: ABC transporter permease subunit [K02033]
QRY64_06975: ABC transporter permease [K02033]
QRY64_08015: ABC transporter permease subunit [K02033]
QRY64_14185: ABC transporter permease subunit [K02033]
QRY64_01000: ABC transporter permease subunit [K02034]
QRY64_03400: ABC transporter permease [K02034]
QRY64_03585: ABC transporter permease [K02034]
QRY64_05630: ABC transporter permease [K02034]
QRY64_06445: ABC transporter permease subunit [K02034]
QRY64_06980: ABC transporter permease [K02034]
QRY64_08020: ABC transporter permease subunit [K02034]
QRY64_13625: ABC transporter permease subunit [K02034]
QRY64_14190: ABC transporter permease subunit [K02034]
QRY64_03405: ABC transporter ATP-binding protein [K02031]
QRY64_03590: ABC transporter ATP-binding protein [K02031]
QRY64_05645: ABC transporter ATP-binding protein [K02031]
QRY64_06985: ABC transporter ATP-binding protein [K02031]
QRY64_03410: ATP-binding cassette domain-containing protein [K02032]
QRY64_03595: ABC transporter ATP-binding protein [K02032]
QRY64_05640: ATP-binding cassette domain-containing protein [K02032]
QRY64_06990: ABC transporter ATP-binding protein [K02032]
yidC (QRY64_28010): membrane protein insertase YidC [K03217]
spoIIIJ (QRY64_30220): YidC family membrane integrase SpoIIIJ [K03217]
QRY64_08155: competence protein ComK [K02250]
QRY64_28975: competence protein ComK [K02250]
QRY64_01330: amino acid adenylation domain-containing protein [K15654]
QRY64_01325: amino acid adenylation domain-containing protein [K15655]
secDF (QRY64_24955): protein translocase subunit SecDF [K12257]
secE (QRY64_02940): preprotein translocase subunit SecE [K03073]
secG (QRY64_28365): preprotein translocase subunit SecG [K03075]
secY (QRY64_03115): preprotein translocase subunit SecY [K03076]
secY (QRY64_15855): preprotein translocase subunit SecY [K03076]
yajC (QRY64_24980): preprotein translocase subunit YajC [K03210]
secA2 (QRY64_06815): accessory Sec system translocase SecA2 [K03070; EC 7.4.2.8]
secA (QRY64_28635): preprotein translocase subunit SecA [K03070; EC 7.4.2.8]
ftsY (QRY64_22120): signal recognition particle-docking protein FtsY [K03110]
ffh (QRY64_22110): signal recognition particle protein [K03106; EC 3.6.5.4]
spo0F (QRY64_29470): sporulation initiation phosphotransferase Spo0F [K02490]
QRY64_25100: sporulation initiation phosphotransferase B [K06375; EC 2.7.-.-]
spo0A (QRY64_23780): sporulation transcription factor Spo0A [K07699]
papR (QRY64_29535): quorum-sensing peptide PapR [K20390]
nprB (QRY64_28115): neutral protease NprB [K08777; EC 3.4.24.-]
QRY64_29540: helix-turn-helix domain-containing protein [K20391]
QRY64_00755: zinc dependent phospholipase C family protein [K01114; EC 3.1.4.3]
cerA (QRY64_05730): phospholipase CerA [K01114; EC 3.1.4.3]
hblA (QRY64_17800): hemolytic enterotoxin HBL binding subunit HblA [K11035]
hblB (QRY64_17805): hemolytic enterotoxin HBL binding subunit HblB [K11035]
hblC (QRY64_17815): hemolytic enterotoxin HBL lytic component L2 [K11036]
hblD (QRY64_17810): hemolytic enterotoxin HBL lytic component L1 [K11037]
QRY64_00795: HBL/NHE enterotoxin family protein [K11033]
nheA (QRY64_11510): non-hemolytic enterotoxin NHE subunit A [K11033]
QRY64_00800: HBL/NHE enterotoxin family protein [K11034]
QRY64_00805: HBL/NHE enterotoxin family protein [K11034]
nheB (QRY64_11515): non-hemolytic enterotoxin NHE subunit B [K11034]
nheC (QRY64_11520): non-hemolytic enterotoxin NHE subunit C [K11034]
QRY64_05340: tetratricopeptide repeat protein [K20480]
